Organism: Marchantia polymorpha
Source: MapMan bin assignment (PLAZA 5.0)

Genes assigned to this bin (1):
- Mapoly0006s0259

MapMan bin: Protein translocation > nucleus > nucleocytoplasmic transport > cargo receptor activities > import karyopherin (IMB3)
Identifier: 23.5.1.2.4
Parent bin: Protein translocation > nucleus > nucleocytoplasmic transport > cargo receptor activities
